D-Arginine and D-ornithine metabolism in Pectobacterium wasabiae (strain WPP163)
Subsystem of Path2Models BMID000000141064, a genome-scale metabolic model of Pectobacterium wasabiae (strain WPP163). It holds 3 reactions and 1 gene.
The model assigns no subsystems; reactions are grouped by the KEGG pathway of their KEGG reaction, so a group may be only a fragment of its pathway. Arrows are two-way because the pipeline did not curate directions.

reaction | equation | compartment | EC | gene rule | PMID
MNXR15203_i: D-Arginine:2-oxoglutarate aminotransferase | D-argininium(1+) + a 2-oxocarboxylate <-> 5-guanidino-2-oxopentanoate + a D-amino acid | intracellular | 2.6.1.21 | Pecwa_1405 | -
MNXR15056_i: D-Ornithine:2-oxoglutarate aminotransferase | D-ornithinium(1+) + a 2-oxocarboxylate <-> 5-amino-2-oxopentanoic acid zwitterion + a D-amino acid | intracellular | 2.6.1.21 | Pecwa_1405 | -
MNXR1771_i: D-Ornithine:oxygen oxidoreductase (deaminating) | NH4(+) + 5-amino-2-oxopentanoic acid zwitterion + hydrogen peroxide <-> D-ornithinium(1+) + H2O + dioxygen | intracellular | 1.4.3.3 | Pecwa_1405 | -